Organism: Rhodobacter sphaeroides 2.4.1
Source: GCF_000012905Cyc 28.1 (computationally predicted pathway/genome database)

Reactions in order:
1. a 5,10-methenyltetrahydrofolate + H2O <=> an N10-formyltetrahydrofolate + H+ (EC 3.5.4.9)
   enzyme: 5,10-methylenetetrahydrofolate dehydrogenase (NADP+); methenyltetrahydrofolate cyclohydrolase, encoded by RSP_0661
2. an N10-formyltetrahydrofolate + N1-(5-phospho-β-D-ribosyl)glycinamide => a tetrahydrofolate + N2-formyl-N1-(5-phospho-β-D-ribosyl)glycinamide + H+ (EC 2.1.2.2)
   enzyme: formyltetrahydrofolate-dependent phosphoribosylglycinamide formyltransferase, encoded by RSP_1970

Genes (2): RSP_0661, RSP_1970

The pathway described above is: tetrahydrofolate salvage from 5,10-methenyltetrahydrofolate

Identifier: PWY-6613
Synonyms: folic acid salvage; folate salvage; THF salvage
Pathway class: Folate Biosynthesis
Linked pathways: 5,6,7,8-tetrahydrofolate -> folate polyglutamylation
Evidence: computational
